Organism: Micromonospora deserti. Proteins placed by automatic annotation (unreviewed entries).

Sub-pathway: L-histidine from 5-phospho-alpha-D-ribose 1-diphosphate
Step 1 of 9: ATP phosphoribosyltransferase (EC 2.4.2.17). Genes: hisG (C1I99_11780, A0A2W2DPZ3)
  1-(5-phospho-beta-D-ribosyl)-ATP + diphosphate = 5-phospho-alpha-D-ribose 1-diphosphate + ATP [RHEA:18473]
Step 2 of 9: phosphoribosyl-ATP diphosphatase (EC 3.6.1.31). Genes: hisE (C1I99_11785, A0A2W2DHD7)
  1-(5-phospho-beta-D-ribosyl)-ATP + H2O = 1-(5-phospho-beta-D-ribosyl)-5'-AMP + diphosphate + H(+) [RHEA:22828]
Step 3 of 9: phosphoribosyl-AMP cyclohydrolase (EC 3.5.4.19); phosphoribosyl-ATP diphosphatase (EC 3.6.1.31). Genes: hisI (C1I99_07435, A0A2W2DBT0)
  1-(5-phospho-beta-D-ribosyl)-5'-AMP + H2O = 1-(5-phospho-beta-D-ribosyl)-5-[(5-phospho-beta-D-ribosylamino)methylideneamino]imidazole-4-carboxamide [RHEA:20049]
  1-(5-phospho-beta-D-ribosyl)-ATP + H2O = 1-(5-phospho-beta-D-ribosyl)-5'-AMP + diphosphate + H(+) [RHEA:22828]
Step 4 of 9: 1-(5-phosphoribosyl)-5-[(5-phosphoribosylamino)methylideneamino]imidazole-4-carboxamide isomerase (EC 5.3.1.16). Genes: hisA (C1I99_07305, A0A2W2DKM5)
  1-(5-phospho-beta-D-ribosyl)-5-[(5-phospho-beta-D-ribosylamino)methylideneamino]imidazole-4-carboxamide = 5-[(5-phospho-1-deoxy-D-ribulos-1-ylimino)methylamino]-1-(5-phospho-beta-D-ribosyl)imidazole-4-carboxamide [RHEA:15469]
Step 5 of 9: imidazole glycerol-phosphate synthase (EC 4.3.2.10). Genes: hisF (C1I99_07345, A0A2W2DW18)
  5-[(5-phospho-1-deoxy-D-ribulos-1-ylimino)methylamino]-1-(5-phospho-beta-D-ribosyl)imidazole-4-carboxamide + L-glutamine = D-erythro-1-(imidazol-4-yl)glycerol 3-phosphate + 5-amino-1-(5-phospho-beta-D-ribosyl)imidazole-4-carboxamide + L-glutamate + H(+) [RHEA:24793]
Step 5 of 9: imidazole glycerol-phosphate synthase (EC 4.3.2.10); glutaminase (EC 3.5.1.2). Genes: hisH (C1I99_07295, A0A2W2DNP7)
  5-[(5-phospho-1-deoxy-D-ribulos-1-ylimino)methylamino]-1-(5-phospho-beta-D-ribosyl)imidazole-4-carboxamide + L-glutamine = D-erythro-1-(imidazol-4-yl)glycerol 3-phosphate + 5-amino-1-(5-phospho-beta-D-ribosyl)imidazole-4-carboxamide + L-glutamate + H(+) [RHEA:24793]
  L-glutamine + H2O = L-glutamate + NH4(+) [RHEA:15889]
Step 6 of 9: imidazoleglycerol-phosphate dehydratase (EC 4.2.1.19). Genes: hisB (C1I99_07290, A0A2W2DW09)
  D-erythro-1-(imidazol-4-yl)glycerol 3-phosphate = 3-(imidazol-4-yl)-2-oxopropyl phosphate + H2O [RHEA:11040]
Step 7 of 9: histidinol-phosphate transaminase (EC 2.6.1.9). Genes: hisC (C1I99_07285, A0A2W2CPD4)
  L-histidinol phosphate + 2-oxoglutarate = 3-(imidazol-4-yl)-2-oxopropyl phosphate + L-glutamate [RHEA:23744]
Step 8 of 9: histidinol-phosphatase (EC 3.1.3.15). Genes: hisN (C1I99_12935, A0A2W2CH13)
  L-histidinol phosphate + H2O = L-histidinol + phosphate [RHEA:14465]
Step 9 of 9: histidinol dehydrogenase (EC 1.1.1.23). Genes: hisD (C1I99_07280, A0A2W2D7G0)
  L-histidinol + 2 NAD(+) + H2O = L-histidine + 2 NADH + 3 H(+) [RHEA:20641]

Pathway: L-histidine biosynthesis (amino-acid biosynthesis) in Micromonospora deserti.
